A KEGG organism pathway
Organism: Thalassococcus sp. S3 (Prokaryotes > Bacteria > Alphaproteobacteria > Thalassococcus)
Genes are placed on KEGG's reference pathway by orthology. The organism may not use every step.

[Reaction sequence 1]
1) Uroporphyrinogen III => Precorrin 2. 2 S-Adenosyl-L-methionine + Uroporphyrinogen III <=> 2 S-Adenosyl-L-homocysteine + Precorrin 2 (R03194, EC 2.1.1.107). Catalysed by uroporphyrin-III C-methyltransferase / precorrin-2 dehydrogenase / sirohydrochlorin ferrochelatase: cobA (CFI11_02140), cobA (CFI11_09360); uroporphyrin-III C-methyltransferase: cobA (CFI11_03840).
2) Precorrin 2 => Precorrin 3A. S-Adenosyl-L-methionine + Precorrin 2 <=> S-Adenosyl-L-homocysteine + Precorrin 3A + H+ (R03948, EC 2.1.1.130). Catalysed by precorrin-2/cobalt-factor-2 C20-methyltransferase: CFI11_03875.
3) Precorrin 3A => Precorrin 3B. Precorrin 3A + Oxygen + NADH + H+ <=> Precorrin 3B + NAD+ + H2O (R05217, EC 1.14.13.83). Catalysed by precorrin-3B synthase: CFI11_03885.
4) Precorrin 3B => Precorrin 4. S-Adenosyl-L-methionine + Precorrin 3B <=> S-Adenosyl-L-homocysteine + Precorrin 4 (R05180, EC 2.1.1.131). Catalysed by precorrin-3B C17-methyltransferase / cobalt-factor III methyltransferase: cobJ (CFI11_03870).
5) Precorrin 4 => Precorrin 5. S-Adenosyl-L-methionine + Precorrin 4 <=> S-Adenosyl-L-homocysteine + Precorrin 5 (R05181, EC 2.1.1.133). Catalysed by precorrin-4/cobalt-precorrin-4 C11-methyltransferase: cobM (CFI11_03850).
6) Precorrin 5 => Precorrin 6X. Precorrin 6X + Acetate + S-Adenosyl-L-homocysteine <=> Precorrin 5 + S-Adenosyl-L-methionine + H2O (R05219, EC 2.1.1.152). Catalysed by precorrin-6A synthase: CFI11_03830.
7) Precorrin 6X => Precorrin 6Y. Precorrin 6Y + NADP+ <=> Precorrin 6X + NADPH + H+ (R05150, EC 1.3.1.54). Catalysed by precorrin-6A/cobalt-precorrin-6A reductase: CFI11_03865.
8) Precorrin 6Y => Precorrin 8X. 2 S-Adenosyl-L-methionine + Precorrin 6Y <=> 2 S-Adenosyl-L-homocysteine + Precorrin 8X + CO2 (R05149, EC 2.1.1.132). Catalysed by precorrin-6B C5,15-methyltransferase / cobalt-precorrin-6B C5,C15-methyltransferase: CFI11_03860.
9) Precorrin 8X <=> Hydrogenobyrinate (R05177, EC 5.4.99.61). Catalysed by precorrin-8X/cobalt-precorrin-8 methylmutase: cobH (CFI11_03880).
10) Hydrogenobyrinate => Hydrogenobyrinate a,c diamide. Hydrogenobyrinate + 2 L-Glutamine + 2 ATP + 2 H2O <=> Hydrogenobyrinate a,c diamide + 2 Orthophosphate + 2 L-Glutamate + 2 ADP (R05224, EC 6.3.5.9). Catalysed by cobyrinic acid a,c-diamide synthase: CFI11_03845.
11) Hydrogenobyrinate a,c diamide => Cob(II)yrinate a,c diamide. Hydrogenobyrinate a,c diamide + Cobalt ion + ATP + H2O <=> Cob(II)yrinate a,c diamide + Orthophosphate + ADP + H+ (R05227, EC 6.6.1.2). Catalysed by cobaltochelatase CobN: CFI11_03890; cobaltochelatase CobS: cobS (CFI11_08555); cobaltochelatase CobT: cobT (CFI11_08540).

[Reaction sequence 2]
1) Cob(II)yrinate a,c diamide => Adenosyl cobyrinate a,c diamide. 2 ATP + 2 Cob(II)yrinate a,c diamide + [Reduced NADPH---hemoprotein reductase] <=> 2 Triphosphate + 2 Adenosyl cobyrinate a,c diamide + [Oxidized NADPH---hemoprotein reductase] (R12184, EC 2.5.1.17). Catalysed by cob(I)alamin adenosyltransferase: CFI11_02255; cob(I)alamin adenosyltransferase: cobO (CFI11_00915).
2) Adenosyl cobyrinate a,c diamide => Adenosyl cobyrinate hexaamide. Adenosyl cobyrinate a,c diamide + 4 L-Glutamine + 4 ATP + 4 H2O <=> Adenosyl cobyrinate hexaamide + 4 L-Glutamate + 4 Orthophosphate + 4 ADP (R05225, EC 6.3.5.10). Catalysed by adenosylcobyric acid synthase: CFI11_16865.
3) Adenosyl cobyrinate hexaamide => Adenosyl cobinamide. ATP + Adenosyl cobyrinate hexaamide + (R)-1-Aminopropan-2-ol <=> ADP + Orthophosphate + Adenosyl cobinamide (R07302, EC 6.3.1.10). Catalysed by cobalamin biosynthesis protein CobC: CFI11_01960; adenosylcobinamide-phosphate synthase: CFI11_01955.
4) Adenosyl cobinamide => Adenosyl cobinamide phosphate. Adenosyl cobinamide + ATP <=> Adenosyl cobinamide phosphate + ADP (R05221, EC 2.7.1.156). Catalysed by adenosylcobinamide kinase / adenosylcobinamide-phosphate guanylyltransferase: CFI11_20580. Alternatively: Adenosyl cobinamide + GTP <=> Adenosyl cobinamide phosphate + GDP (R06558, EC 2.7.1.156). Catalysed by adenosylcobinamide kinase / adenosylcobinamide-phosphate guanylyltransferase: CFI11_20580.
  Alternative to steps 3-4: Adenosyl cobyrinate hexaamide => Adenosyl cobinamide phosphate. Adenosyl cobyrinate hexaamide + D-1-Aminopropan-2-ol O-phosphate + ATP <=> Adenosyl cobinamide phosphate + ADP + Orthophosphate (R06529, EC 6.3.1.10). Catalysed by cobalamin biosynthesis protein CobC: CFI11_01960; adenosylcobinamide-phosphate synthase: CFI11_01955.
5) Adenosyl cobinamide phosphate => Adenosine-GDP-cobinamide. Adenosyl cobinamide phosphate + GTP <=> Adenosine-GDP-cobinamide + Diphosphate (R05222, EC 2.7.7.62). Catalysed by adenosylcobinamide kinase / adenosylcobinamide-phosphate guanylyltransferase: CFI11_20580.
6) New starting compound: Dimethylbenzimidazole => N1-(5-Phospho-alpha-D-ribosyl)-5,6-dimethylbenzimidazole. Nicotinate D-ribonucleotide + Dimethylbenzimidazole <=> Nicotinate + N1-(5-Phospho-alpha-D-ribosyl)-5,6-dimethylbenzimidazole + H+ (R04148, EC 2.4.2.21). Catalysed by nicotinate-nucleotide--dimethylbenzimidazole phosphoribosyltransferase: cobT (CFI11_14560).
7) N1-(5-Phospho-alpha-D-ribosyl)-5,6-dimethylbenzimidazole => alpha-Ribazole. N1-(5-Phospho-alpha-D-ribosyl)-5,6-dimethylbenzimidazole + H2O <=> alpha-Ribazole + Orthophosphate (R04594, EC 3.1.3.73). Catalysed by alpha-ribazole phosphatase: CFI11_20585.
8) Adenosine-GDP-cobinamide + alpha-Ribazole => Cobamide coenzyme. Cobamide coenzyme + GMP <=> Adenosine-GDP-cobinamide + alpha-Ribazole (R05223, EC 2.7.8.26). Catalysed by adenosylcobinamide-GDP ribazoletransferase: CFI11_14565.

[Reaction sequence 3]
1) Glycine => 5-Aminolevulinate. Succinyl-CoA + Glycine <=> 5-Aminolevulinate + CoA + CO2 (R00830, EC 2.3.1.37). Catalysed by 5-aminolevulinate synthase: hemA (CFI11_09490), hemA (CFI11_23900).
2) 5-Aminolevulinate => Porphobilinogen. 2 5-Aminolevulinate <=> Porphobilinogen + 2 H2O (R00036, EC 4.2.1.24). Catalysed by porphobilinogen synthase: CFI11_11025.
3) Porphobilinogen => Hydroxymethylbilane. 4 Porphobilinogen + H2O <=> Hydroxymethylbilane + 4 Ammonia (R00084, EC 2.5.1.61). Catalysed by hydroxymethylbilane synthase: CFI11_03815.
4) Hydroxymethylbilane => Uroporphyrinogen III. Hydroxymethylbilane <=> Uroporphyrinogen III + H2O (R03165, EC 4.2.1.75). Catalysed by uroporphyrinogen-III synthase: CFI11_00185.
5) Uroporphyrinogen III => Coproporphyrinogen III. Uroporphyrinogen III <=> Coproporphyrinogen III + 4 CO2 (R03197, EC 4.1.1.37). Catalysed by uroporphyrinogen decarboxylase: CFI11_03820.
6) Coproporphyrinogen III => Protoporphyrinogen IX. Coproporphyrinogen III + Oxygen <=> Protoporphyrinogen IX + 2 CO2 + 2 H2O (R03220, EC 1.3.3.3). Catalysed by coproporphyrinogen III oxidase: CFI11_03800.
7) Protoporphyrinogen IX => Protoporphyrin. Protoporphyrinogen IX + 3 Oxygen <=> Protoporphyrin + 3 Hydrogen peroxide (R03222, EC 1.3.3.4). Catalysed by protoporphyrinogen/coproporphyrinogen III oxidase: CFI11_22975.
8) Protoporphyrin => Heme. Protoporphyrin + Fe2+ <=> Heme + 2 H+ (R00310, EC 4.98.1.1). Catalysed by protoporphyrin/coproporphyrin ferrochelatase: CFI11_23290.

[Reaction sequence 4 (genes listed for only part of it)]
1) L-Glutamate => L-Glutamyl-tRNA(Glu). tRNA(Glu) + L-Glutamate + ATP <=> L-Glutamyl-tRNA(Glu) + Diphosphate + AMP (R05578, EC 6.1.1.17). Catalysed by glutamyl-tRNA synthetase: CFI11_03435, CFI11_13360.
2) L-Glutamyl-tRNA(Glu) => (S)-4-Amino-5-oxopentanoate. Reaction R04109. No gene is listed for this step.
3) (S)-4-Amino-5-oxopentanoate => 5-Aminolevulinate. 5-Aminolevulinate <=> (S)-4-Amino-5-oxopentanoate (R02272, EC 5.4.3.8). Catalysed by glutamate-1-semialdehyde 2,1-aminomutase: CFI11_22365.
4) 5-Aminolevulinate => Porphobilinogen. Reaction R00036 (CFI11_11025), as in step 2 of reaction sequence 3.
5) Porphobilinogen => Hydroxymethylbilane. Reaction R00084 (CFI11_03815), as in step 3 of reaction sequence 3.
6) Hydroxymethylbilane => Uroporphyrinogen III. Reaction R03165 (CFI11_00185), as in step 4 of reaction sequence 3.
7) Uroporphyrinogen III => Coproporphyrinogen III. Reaction R03197 (CFI11_03820), as in step 5 of reaction sequence 3.
8) Coproporphyrinogen III => Protoporphyrinogen IX. Reaction R03220 (CFI11_03800), as in step 6 of reaction sequence 3. Alternatively: Coproporphyrinogen III + 2 S-Adenosyl-L-methionine <=> Protoporphyrinogen IX + 2 CO2 + 2 L-Methionine + 2 5'-Deoxyadenosine (R06895, EC 1.3.98.3). Catalysed by oxygen-independent coproporphyrinogen III oxidase: hemN (CFI11_20040).
9) Protoporphyrinogen IX => Protoporphyrin. Reaction R03222 (CFI11_22975), as in step 7 of reaction sequence 3. Alternatively: Protoporphyrinogen IX + 3 Acceptor <=> Protoporphyrin + 3 Reduced acceptor (R12605, EC 1.3.99.-). Catalysed by protoporphyrinogen IX oxidase: CFI11_19345, CFI11_23475.
10) Protoporphyrin => Heme. Reaction R00310 (CFI11_23290), as in step 8 of reaction sequence 3.

[Reaction sequence 5 (genes listed for only part of it)]
1) Uroporphyrinogen III => Precorrin 2. Reaction R03194 (cobA), as in step 1 of reaction sequence 1.
2) Precorrin 2 => Sirohydrochlorin. Precorrin 2 + NAD+ <=> Sirohydrochlorin + NADH + H+ (R03947, EC 1.3.1.76). Catalysed by uroporphyrin-III C-methyltransferase / precorrin-2 dehydrogenase / sirohydrochlorin ferrochelatase: cobA.
3) Sirohydrochlorin => Cobalt-sirohydrochlorin. Reaction R05807. No gene is listed for this step.
4) Cobalt-sirohydrochlorin => Cobalt-factor III. Cobalt-sirohydrochlorin + S-Adenosyl-L-methionine <=> Cobalt-factor III + S-Adenosyl-L-homocysteine (R05808, EC 2.1.1.151). Catalysed by precorrin-2/cobalt-factor-2 C20-methyltransferase: CFI11_03875.
5) Cobalt-factor III => Cobalt-precorrin 4. S-Adenosyl-L-methionine + Cobalt-factor III + Reduced acceptor <=> S-Adenosyl-L-homocysteine + Cobalt-precorrin 4 + Acceptor (R11580, EC 2.1.1.272). Catalysed by precorrin-3B C17-methyltransferase / cobalt-factor III methyltransferase: cobJ.
6) Cobalt-precorrin 4 => Cobalt-precorrin 5A. Cobalt-precorrin 4 + S-Adenosyl-L-methionine <=> Cobalt-precorrin 5A + S-Adenosyl-L-homocysteine (R05810, EC 2.1.1.271). Catalysed by precorrin-4/cobalt-precorrin-4 C11-methyltransferase: cobM.
7) Cobalt-precorrin 5A => Cobalt-precorrin 5B. Cobalt-precorrin 5A + H2O <=> Cobalt-precorrin 5B + Acetaldehyde (R07772, EC 3.7.1.12). Catalysed by cobalt-precorrin 5A hydrolase: CFI11_03855.
8) Cobalt-precorrin 5B => Cobalt-precorrin 6. Reaction R07773. No gene is listed for this step.
9) Cobalt-precorrin 6 => Cobalt-dihydro-precorrin 6. Cobalt-precorrin 6 + NADH + H+ <=> Cobalt-dihydro-precorrin 6 + NAD+ (R05812, EC 1.3.1.106). Catalysed by precorrin-6A/cobalt-precorrin-6A reductase: CFI11_03865.
10) Cobalt-dihydro-precorrin 6 => Cobalt-precorrin 7. Cobalt-dihydro-precorrin 6 + S-Adenosyl-L-methionine <=> Cobalt-precorrin 7 + S-Adenosyl-L-homocysteine + CO2 (R07774, EC 2.1.1.196). Catalysed by precorrin-6B C5,15-methyltransferase / cobalt-precorrin-6B C5,C15-methyltransferase: CFI11_03860.
11) Cobalt-precorrin 7 => Cobalt-precorrin 8. Cobalt-precorrin 7 + S-Adenosyl-L-methionine <=> Cobalt-precorrin 8 + S-Adenosyl-L-homocysteine (R07775, EC 2.1.1.289). Catalysed by precorrin-6B C5,15-methyltransferase / cobalt-precorrin-6B C5,C15-methyltransferase: CFI11_03860.
12) Cobalt-precorrin 8 <=> Cobyrinate (R05814, EC 5.4.99.60). Catalysed by precorrin-8X/cobalt-precorrin-8 methylmutase: cobH.
13) Cobyrinate => Cob(II)yrinate a,c diamide. Cobyrinate + 2 L-Glutamine + 2 ATP + 2 H2O <=> Cob(II)yrinate a,c diamide + 2 L-Glutamate + 2 ADP + 2 Orthophosphate (R05815, EC 6.3.5.11). Catalysed by cobyrinic acid a,c-diamide synthase: CFI11_03845.

[Reaction sequence 6 (genes listed for only part of it)]
1) L-Glutamyl-tRNA(Glu) => (S)-4-Amino-5-oxopentanoate. Reaction R04109. No gene is listed for this step.
2) (S)-4-Amino-5-oxopentanoate => 5-Aminolevulinate. Reaction R02272 (CFI11_22365), as in step 3 of reaction sequence 4.
3) 5-Aminolevulinate => Porphobilinogen. Reaction R00036 (CFI11_11025), as in step 2 of reaction sequence 3.
4) Porphobilinogen => Hydroxymethylbilane. Reaction R00084 (CFI11_03815), as in step 3 of reaction sequence 3.
5) Hydroxymethylbilane => Uroporphyrinogen III. Reaction R03165 (CFI11_00185), as in step 4 of reaction sequence 3.
6) Uroporphyrinogen III => Coproporphyrinogen III. Reaction R03197 (CFI11_03820), as in step 5 of reaction sequence 3.
7) Coproporphyrinogen III => Coproporphyrin III. Coproporphyrinogen III + 3 Oxygen <=> Coproporphyrin III + 3 Hydrogen peroxide (R04178, EC 1.3.3.15). Catalysed by protoporphyrinogen/coproporphyrinogen III oxidase: CFI11_22975.
8) Coproporphyrin III => Fe-coproporphyrin III. Fe-coproporphyrin III + 2 H+ <=> Coproporphyrin III + Fe2+ (R11329, EC 4.99.1.9). Catalysed by protoporphyrin/coproporphyrin ferrochelatase: CFI11_23290.
9) Fe-coproporphyrin III => Heme. Reaction R11522. No gene is listed for this step.

[Further reactions]
  Sirohydrochlorin => Siroheme. Siroheme + 2 H+ <=> Fe2+ + Sirohydrochlorin (R02864, EC 4.99.1.4). Catalysed by uroporphyrin-III C-methyltransferase / precorrin-2 dehydrogenase / sirohydrochlorin ferrochelatase: cobA.
  Cob(I)yrinate a,c diamide => Adenosyl cobyrinate a,c diamide. Cob(I)yrinate a,c diamide + ATP <=> Adenosyl cobyrinate a,c diamide + Triphosphate (R05220, EC 2.5.1.17). Catalysed by cob(I)alamin adenosyltransferase: CFI11_02255; cob(I)alamin adenosyltransferase: cobO.
  Uroporphyrinogen I => Coproporphyrinogen I. Uroporphyrinogen I <=> Coproporphyrinogen I + 4 CO2 (R04972, EC 4.1.1.37). Catalysed by uroporphyrinogen decarboxylase: CFI11_03820.
  Protoporphyrin => Magnesium protoporphyrin. ATP + Protoporphyrin + Magnesium cation + H2O <=> ADP + Orthophosphate + Magnesium protoporphyrin + 2 H+ (R03877, EC 6.6.1.1). Catalysed by magnesium chelatase subunit H: CFI11_23850; magnesium chelatase subunit D: CFI11_23495; magnesium chelatase subunit I: bchI (CFI11_23500).
  Magnesium protoporphyrin => Magnesium protoporphyrin monomethyl ester. S-Adenosyl-L-methionine + Magnesium protoporphyrin <=> S-Adenosyl-L-homocysteine + Magnesium protoporphyrin monomethyl ester (R04237, EC 2.1.1.11). Catalysed by magnesium-protoporphyrin O-methyltransferase: CFI11_23860.
  Magnesium protoporphyrin monomethyl ester => 13(1)-Hydroxy-magnesium-protoporphyrin IX 13-monomethyl ester. Magnesium protoporphyrin monomethyl ester + NADPH + H+ + Oxygen <=> 13(1)-Hydroxy-magnesium-protoporphyrin IX 13-monomethyl ester + NADP+ + H2O (R06265, EC 1.14.13.81). Catalysed by magnesium-protoporphyrin IX monomethyl ester (oxidative) cyclase: acsF (CFI11_23890).
  13(1)-Hydroxy-magnesium-protoporphyrin IX 13-monomethyl ester => 13(1)-Oxo-magnesium-protoporphyrin IX 13-monomethyl ester. 13(1)-Hydroxy-magnesium-protoporphyrin IX 13-monomethyl ester + NADPH + H+ + Oxygen <=> 13(1)-Oxo-magnesium-protoporphyrin IX 13-monomethyl ester + NADP+ + 2 H2O (R06266, EC 1.14.13.81). Catalysed by magnesium-protoporphyrin IX monomethyl ester (oxidative) cyclase: acsF.
  13(1)-Oxo-magnesium-protoporphyrin IX 13-monomethyl ester => Divinylprotochlorophyllide. 13(1)-Oxo-magnesium-protoporphyrin IX 13-monomethyl ester + NADPH + H+ + Oxygen <=> Divinylprotochlorophyllide + NADP+ + 2 H2O (R06267, EC 1.14.13.81). Catalysed by magnesium-protoporphyrin IX monomethyl ester (oxidative) cyclase: acsF.
  Divinylprotochlorophyllide => Protochlorophyllide. Divinylprotochlorophyllide + 2 H+ <=> Protochlorophyllide (R06271). Catalysed by divinyl protochlorophyllide a 8-vinyl-reductase: bchJ (CFI11_06890).
  Chlorophyllide => Chlorophyll a. Chlorophyllide + Phytyl diphosphate <=> Chlorophyll a + Diphosphate (R06284, EC 2.5.1.62). Catalysed by chlorophyll/bacteriochlorophyll a synthase: CFI11_23665.
  Chlorophyllide => 3-Vinylbacteriochlorophyllide a. Chlorophyllide + 2 Reduced ferredoxin + ATP + H2O + 2 H+ <=> 3-Vinylbacteriochlorophyllide a + 2 Oxidized ferredoxin + ADP + Orthophosphate (R09053, EC 1.3.7.15). Catalysed by 3,8-divinyl chlorophyllide a/chlorophyllide a reductase subunit X: CFI11_23550; 3,8-divinyl chlorophyllide a/chlorophyllide a reductase subunit Y: bchY (CFI11_23555); 3,8-divinyl chlorophyllide a/chlorophyllide a reductase subunit Z: bchZ (CFI11_23560).
  3-Vinylbacteriochlorophyllide a => 3-Hydroxyethylbacteriochlorophyllide a. 3-Vinylbacteriochlorophyllide a + H2O <=> 3-Hydroxyethylbacteriochlorophyllide a (R09054, EC 4.2.1.165). Catalysed by 3-vinyl bacteriochlorophyllide hydratase: bchF (CFI11_23835).
  3-Hydroxyethylbacteriochlorophyllide a => Bacteriochlorophyllide a. 3-Hydroxyethylbacteriochlorophyllide a + NAD+ <=> Bacteriochlorophyllide a + NADH + H+ (R09055, EC 1.1.1.396). Catalysed by bacteriochlorophyllide a dehydrogenase: bchC (CFI11_23545).
  Bacteriochlorophyllide b => Geranylgeranyl bacteriochlorophyllide b. Bacteriochlorophyllide b + Geranylgeranyl diphosphate <=> Geranylgeranyl bacteriochlorophyllide b + Diphosphate (R11517, EC 2.5.1.133). Catalysed by chlorophyll/bacteriochlorophyll a synthase: CFI11_23665.
  Geranylgeranyl bacteriochlorophyllide b => Bacteriochlorophyll b. Geranylgeranyl bacteriochlorophyllide b + 3 NADPH + 3 H+ <=> Bacteriochlorophyll b + 3 NADP+ (R11518, EC 1.3.1.111). Catalysed by geranylgeranyl diphosphate/geranylgeranyl-bacteriochlorophyllide a reductase: CFI11_23675.
  Bacteriochlorophyllide a => Geranylgeranyl bacteriochlorophyllide a. Geranylgeranyl diphosphate + Bacteriochlorophyllide a <=> Geranylgeranyl bacteriochlorophyllide a + Diphosphate (R11514, EC 2.5.1.133). Catalysed by chlorophyll/bacteriochlorophyll a synthase: CFI11_23665.
  Geranylgeranyl bacteriochlorophyllide a => Bacteriochlorophyll a. Bacteriochlorophyll a + 3 NADP+ <=> Geranylgeranyl bacteriochlorophyllide a + 3 NADPH + 3 H+ (R11226, EC 1.3.1.111). Catalysed by geranylgeranyl diphosphate/geranylgeranyl-bacteriochlorophyllide a reductase: CFI11_23675.
  Chlorophyllide => 3-Hydroxyethylchlorophyllide a. Chlorophyllide + H2O <=> 3-Hydroxyethylchlorophyllide a (R09059, EC 4.2.1.165). Catalysed by 3-vinyl bacteriochlorophyllide hydratase: bchF.
  3-Hydroxyethylchlorophyllide a => 3-Hydroxyethylbacteriochlorophyllide a. 3-Hydroxyethylchlorophyllide a + 2 Reduced ferredoxin + ATP + H2O + 2 H+ <=> 3-Hydroxyethylbacteriochlorophyllide a + 2 Oxidized ferredoxin + ADP + Orthophosphate (R09060, EC 1.3.7.15). Catalysed by 3,8-divinyl chlorophyllide a/chlorophyllide a reductase subunit X: CFI11_23550; 3,8-divinyl chlorophyllide a/chlorophyllide a reductase subunit Y: bchY; 3,8-divinyl chlorophyllide a/chlorophyllide a reductase subunit Z: bchZ.
  Chlorophyllide b => Chlorophyll b. Chlorophyllide b + Phytyl diphosphate <=> Chlorophyll b + Diphosphate (R09067, EC 2.5.1.62). Catalysed by chlorophyll/bacteriochlorophyll a synthase: CFI11_23665.
  Protochlorophyllide => Chlorophyllide. Chlorophyllide + Oxidized ferredoxin + 2 ADP + 2 Orthophosphate <=> Protochlorophyllide + Reduced ferredoxin + 2 ATP + 2 H2O (R06282, EC 1.3.7.7). Catalysed by light-independent protochlorophyllide reductase subunit L: CFI11_23855; light-independent protochlorophyllide reductase subunit N: CFI11_23840; light-independent protochlorophyllide reductase subunit B: CFI11_23845.
  13(1)-Oxo-magnesium-protoporphyrin IX 13-monomethyl ester => Divinylprotochlorophyllide. 13(1)-Oxo-magnesium-protoporphyrin IX 13-monomethyl ester + S-Adenosyl-L-methionine <=> Divinylprotochlorophyllide + 5'-Deoxyadenosine + L-Methionine (R06270, EC 1.21.98.3). Catalysed by anaerobic magnesium-protoporphyrin IX monomethyl ester cyclase: bchE (CFI11_06885).
  13(1)-Hydroxy-magnesium-protoporphyrin IX 13-monomethyl ester => 13(1)-Oxo-magnesium-protoporphyrin IX 13-monomethyl ester. 13(1)-Hydroxy-magnesium-protoporphyrin IX 13-monomethyl ester + S-Adenosyl-L-methionine <=> 13(1)-Oxo-magnesium-protoporphyrin IX 13-monomethyl ester + 5'-Deoxyadenosine + L-Methionine (R06269, EC 1.21.98.3). Catalysed by anaerobic magnesium-protoporphyrin IX monomethyl ester cyclase: bchE.
  Magnesium protoporphyrin monomethyl ester => 13(1)-Hydroxy-magnesium-protoporphyrin IX 13-monomethyl ester. Magnesium protoporphyrin monomethyl ester + S-Adenosyl-L-methionine + H2O <=> 13(1)-Hydroxy-magnesium-protoporphyrin IX 13-monomethyl ester + 5'-Deoxyadenosine + L-Methionine (R06268, EC 1.21.98.3). Catalysed by anaerobic magnesium-protoporphyrin IX monomethyl ester cyclase: bchE.
  Heme => Heme O. Heme + H2O + trans,trans-Farnesyl diphosphate <=> Heme O + Diphosphate (R07411, EC 2.5.1.141). Catalysed by heme o synthase: CFI11_17180.
  Heme O => Heme A. Heme O + H2O + 2 Acceptor <=> Heme A + 2 Reduced acceptor (R07412, EC 1.17.99.9). Catalysed by heme a synthase: CFI11_11155.
  Heme => Biliverdin-IX-delta + Fe2+. Heme + 3 Reduced acceptor + 3 Oxygen <=> Biliverdin-IX-delta + CO + Fe2+ + 3 Acceptor + 3 H2O (R11816, EC 1.14.99.58). Catalysed by heme oxygenase (biliverdin-IX-beta and delta-forming): CFI11_03550.
  Heme => Biliverdin-IX-beta + Fe2+. Heme + 3 Reduced acceptor + 3 Oxygen <=> Biliverdin-IX-beta + CO + Fe2+ + 3 Acceptor + 3 H2O (R11817, EC 1.14.99.58). Catalysed by heme oxygenase (biliverdin-IX-beta and delta-forming): CFI11_03550.
  Cob(I)alamin => Cobamide coenzyme. ATP + Cob(I)alamin <=> Triphosphate + Cobamide coenzyme (R01492, EC 2.5.1.17). Catalysed by cob(I)alamin adenosyltransferase: CFI11_02255; cob(I)alamin adenosyltransferase: cobO.
  Cobinamide => Adenosyl cobinamide. ATP + Cobinamide <=> Triphosphate + Adenosyl cobinamide (R07268, EC 2.5.1.17). Catalysed by cob(I)alamin adenosyltransferase: CFI11_02255; cob(I)alamin adenosyltransferase: cobO.

This pathway is Porphyrin metabolism - Thalassococcus sp. S3.
KEGG pathway thaa00860
Class: Metabolism > Metabolism of cofactors and vitamins

[Modules complete in this genome]
  Cobalamin biosynthesis, cobyrinate a,c-diamide => cobalamin (M00122)
  Heme biosynthesis, animals and fungi, glycine => heme (M00868)
  Cobalamin biosynthesis, aerobic, uroporphyrinogen III => precorrin 2 => cobyrinate a,c-diamide (M00925)
